Thiamine diphosphate biosynthesis in Brevibacillus laterosporus

Class: Cofactor biosynthesis. Proteins placed by automatic annotation (unreviewed entries).

Sub-pathway: thiamine phosphate from 4-amino-2-methyl-5-diphosphomethylpyrimidine and 4-methyl-5-(2-phosphoethyl)-thiazole
Step 1 of 1: thiamine phosphate synthase (EC 2.5.1.3). Genes: thiE (EEL30_20955, A0A518VC09)
  2-(2-carboxy-4-methylthiazol-5-yl)ethyl phosphate + 4-amino-2-methyl-5-(diphosphooxymethyl)pyrimidine + 2 H(+) = thiamine phosphate + CO2 + diphosphate [RHEA:47848]
  4-methyl-5-(2-phosphooxyethyl)-thiazole + 4-amino-2-methyl-5-(diphosphooxymethyl)pyrimidine + H(+) = thiamine phosphate + diphosphate [RHEA:22328]
  2-[(2R,5Z)-2-carboxy-4-methylthiazol-5(2H)-ylidene]ethyl phosphate + 4-amino-2-methyl-5-(diphosphooxymethyl)pyrimidine + 2 H(+) = thiamine phosphate + CO2 + diphosphate [RHEA:47844]

Not placed at a step:
Member: glycine oxidase (EC 1.4.3.19). Genes: thiO (EEL30_09735, A0A518VFG3)
  glycine + O2 + H2O = glyoxylate + H2O2 + NH4(+) [RHEA:11532]
Member: tRNA uracil 4-sulfurtransferase (EC 2.8.1.4). Genes: thiI (EEL30_27055, A0A502IAB0)
  [ThiI sulfur-carrier protein]-S-sulfanyl-L-cysteine + a uridine in tRNA + 2 reduced [2Fe-2S]-[ferredoxin] + ATP + H(+) = [ThiI sulfur-carrier protein]-L-cysteine + a 4-thiouridine in tRNA + 2 oxidized [2Fe-2S]-[ferredoxin] + AMP + diphosphate [RHEA:24176]
  [ThiS sulfur-carrier protein]-C-terminal Gly-Gly-AMP + S-sulfanyl-L-cysteinyl-[cysteine desulfurase] + AH2 = [ThiS sulfur-carrier protein]-C-terminal-Gly-aminoethanethioate + L-cysteinyl-[cysteine desulfurase] + A + AMP + 2 H(+) [RHEA:43340]
Member: phosphomethylpyrimidine synthase (EC 4.1.99.17). Genes: thiC (EEL30_22400, A0A518VCR9)
  5-amino-1-(5-phospho-beta-D-ribosyl)imidazole + S-adenosyl-L-methionine = 4-amino-2-methyl-5-(phosphooxymethyl)pyrimidine + CO + 5'-deoxyadenosine + formate + L-methionine + 3 H(+) [RHEA:24840]
Member: thiazole synthase (EC 2.8.1.10). Genes: thiG (EEL30_20960, A0A518VC24)
  [ThiS sulfur-carrier protein]-C-terminal-Gly-aminoethanethioate + 2-iminoacetate + 1-deoxy-D-xylulose 5-phosphate = [ThiS sulfur-carrier protein]-C-terminal Gly-Gly + 2-[(2R,5Z)-2-carboxy-4-methylthiazol-5(2H)-ylidene]ethyl phosphate + 2 H2O + H(+) [RHEA:26297]
Member: aminopyrimidine aminohydrolase (EC 3.5.99.2). Genes: tenA (EEL30_20950, A0A518VC11)
  4-amino-5-aminomethyl-2-methylpyrimidine + H2O = 4-amino-5-hydroxymethyl-2-methylpyrimidine + NH4(+) [RHEA:31799]
  thiamine + H2O = 5-(2-hydroxyethyl)-4-methylthiazole + 4-amino-5-hydroxymethyl-2-methylpyrimidine + H(+) [RHEA:17509]
